KDO(2)-lipid A biosynthesis in Croceibacterium salegens

Class: Glycolipid biosynthesis. Proteins placed by automatic annotation (unreviewed entries).

Other members. Genes: acpP (GRI89_07450, A0A6I4STN5)
